MapMan bin: Vesicle trafficking > endocytic trafficking > ESCRT-mediated sorting > VPS4-VTA1 ESCRT-disassembly complex > ATPase component VPS4/SKD1
Species: Arabidopsis thaliana
Database: MapMan bin assignment (MapMan store resource 532)
Identifier: 22.3.1.4.1
Parent bin: Vesicle trafficking > endocytic trafficking > ESCRT-mediated sorting > VPS4-VTA1 ESCRT-disassembly complex

Genes assigned to this bin (1):
- SKD1 (AAA-type ATPase family protein)
